Drug metabolism - other enzymes in unclassified Bacteroides (metagenomic species pangenome msp_1821)
Subsystem of Gut microbiome atlas model msp_1821, a genome-scale metabolic model of unclassified Bacteroides (metagenomic species pangenome msp_1821). It holds 11 reactions.
The model file names no subsystems; reactions are grouped by the subsystem or pathway that their identifiers have in BiGG, VMH, KEGG or MetaCyc, so a group may be only a fragment of its pathway.

1. 5'-deoxy-5-fluorocytidine aminohydrolase, EC 3.5.4.5
   NH3 + Doxifluridine -> H2O + H+ + 5'-Deoxy-5-fluorocytidine  (cytosol)

2. alpha-fluoro-beta-ureidopropionic acid amidohydrolase, EC 3.5.1.6
   H2O + 2 H+ + 2-Fluoro-3-ureidopropionic acid -> CO2 + NH3 + alpha-Fluoro-beta-alanine  (cytosol)

3. 5-fluorouridine:phosphate alpha-D-ribosyltransferase, EC 2.4.2.3
   Ribose 1-phosphate + 5-FU <-> Phosphate + H+ + 5-Fluorouridine  (cytosol)

4. ATP:5-fluorouridine 5'-phosphotransferase, EC 2.7.1.48
   ATP + 5-Fluorouridine <-> ADP + 5-Fluorouridine monophosphate  (cytosol)

5. 5-fluorouridine monophosphate:diphosphate, EC 2.4.2.10
   PRPP + 5-FU -> PPi + 5-Fluorouridine monophosphate  (cytosol)

6. 6-thioinosine 5'-monophosphate:diphosphate, EC 2.4.2.8
   PRPP + Mercaptopurine <-> PPi + 6-Thioinosine 5'-monophosphate  (cytosol)

7. 6-thioinosine 5'-monophosphate:NAD+ oxidoreductase, EC 1.1.1.205
   H2O + NAD + 6-Thioinosine 5'-monophosphate <-> NADH + H+ + 6-Thioxanthine 5'-monophosphate  (cytosol)

8. 6-methylthiopurine 5'-monophosphate ribonucleotide:diphosphate, EC 2.4.2.8
   PRPP + 6-Methylmercaptopurine -> PPi + 6-Methylthioinosine-5'-monophosphate  (cytosol)

9. 6-thioguanosine monophosphate:diphosphate, EC 2.4.2.8
   PRPP + Thioguanine <-> PPi + 6-Thioguanosine monophosphate  (cytosol)

10. 6-thioxanthine 5'-monophosphate:L-glutamine amido-ligase, EC 6.3.5.2
   PPi + AMP + L-Glutamate + H+ + 6-Thioguanosine monophosphate -> H2O + ATP + L-Glutamine + 6-Thioxanthine 5'-monophosphate  (cytosol)

11. SN38 glucuronide glucuronosohydrolase, EC 3.2.1.31
   H2O + SN-38G -> Glucuronate + SN-38  (cytosol)